Organism: Proteiniborus MB09-C3, genome GCF_030263895.1 (Clostridia); 3 of 12 orthologous groups of one pathway present.

- ArgD, Acetylornithine aminotransferase (COG4992; EC 2.6.1.11;EC 2.6.1.17): QO263_RS18680 (WP_285624823.1, 844 aa)
- CarB, Carbamoylphosphate synthase large subunit (COG0458; EC 6.3.5.5): QO263_RS18810 (WP_285624885.1, 340 aa)
- ArgF, Ornithine carbamoyltransferase (COG0078; EC 2.1.3.3): QO263_RS10915 (WP_285621155.1, 331 aa)
Not found in this genome: ArgA (COG1246), ArgJ (COG1364), ArgB (COG0548), ArgC (COG0002), ArgD (COG0160), ArgE (COG0624), CarA (COG0505), ArgG (COG0137), ArgH (COG0165)

Pathway or system: Arginine biosynthesis.
